Pentose and glucuronate interconversion in Dyella jiangningensis

Class: Carbohydrate metabolism. Proteins placed by automatic annotation (unreviewed entries).

Member: glucuronate isomerase (EC 5.3.1.12). Genes: uxaC (CA260_19885, A0A328NW84)
  aldehydo-D-galacturonate = keto-D-tagaturonate [RHEA:27702]
  D-glucuronate = D-fructuronate [RHEA:13049]
